beta-Lactam resistance - Borrelia turdi
KEGG pathway btud01501
Organism: Borrelia turdi (Prokaryotes > Bacteria > Spirochaetota > Borreliella)
Derived from the reference map by orthology, which does not show that the pathway is active here.
Only part of this genome's gene assignments is listed here.
Class: Human Diseases > Drug resistance: antimicrobial

Interactions and regulation (reference wiring, genes placed by orthology)
- Key: -> activation, -| inhibition, => induced expression, =| repressed expression, --- binding, -+- dissociation, ..> indirect effect, -/- lost interaction, ... state change.
- beta-Lactam antibiotics -| mrdA; QIA31_01215 [acrA]
- beta-Lactam antibiotics -> QIA31_02140 [oppA]/QIA31_02155 [oppB] (indirect effect)
- QIA31_02140 [oppA]/QIA31_02155 [oppB] -> QIA31_00540 [nagZ] (indirect effect)

Genes
- QIA31_00540: glycoside hydrolase family 3 N-terminal domain-containing protein [K01207; EC 3.2.1.52]
- QIA31_01215: efflux RND transporter periplasmic adaptor subunit [K03585]
- mrdA (QIA31_04135): penicillin-binding protein 2 [K05515; EC 3.4.16.4]
- QIA31_02140: peptide ABC transporter substrate-binding protein [K15580]
- QIA31_02155: ABC transporter permease [K15581]
